Cell wall organisation > cutin and suberin > biosynthesis regulation > regulatory protein (CFL)
Helianthus annuus, MapMan bin assignment (PLAZA 5.0)

Identifier: 21.9.3.2
Parent bin: Cell wall organisation > cutin and suberin > biosynthesis regulation

Genes assigned to this bin (2):
- HanXRQChr08g0210131
- HanXRQChr12g0362341
